MapMan bin: Photosynthesis > photophosphorylation > chlororespiration > NADH dehydrogenase-like (NDH) complex > subcomplex A > component NdhN
Species: Marchantia polymorpha
Database: MapMan bin assignment (MapMan store resource 538)
Identifier: 1.1.8.1.2.7
Parent bin: Photosynthesis > photophosphorylation > chlororespiration > NADH dehydrogenase-like (NDH) complex > subcomplex A

Genes assigned to this bin (1):
- mapoly0073s0080
